A KEGG organism pathway
Organism: Merops nubicus (carmine bee-eater) (Eukaryotes > Animals > Birds > other Telluraves)
Genes are placed on KEGG's reference pathway by orthology. The organism may not use every step.

Interactions and regulation (reference wiring, genes placed by orthology):
- SPDYA activates CDK1.
- 103769972 [GNAI]/103778961 [GNAI]/103780451 [GNAI] inhibits ADCY1 group (ADCY1, ADCY7, ADCY8, ADCY9).
- ADCY1 group is linked to 103769579 [PKA] via 3',5'-Cyclic AMP.
- AURKA activates CPEB2 group (CPEB2, CPEB4, CPEB3, CPEB1) by phosphorylation.
- HSP90AB1/HSP90AA1 activates MOS.
- MOS activates MAP2K1 by phosphorylation.
- MAP2K1 activates MAPK1 by phosphorylation.
- MAPK1 activates RPS6KA1 group (RPS6KA1, RPS6KA2, RPS6KA3, 103779183 [RPS6KA]) by phosphorylation.
- RPS6KA1 group activates BUB1 by phosphorylation.
- BUB1 acts indirectly on MAD1L1/MAD2L1/MAD2L2.
- MAD1L1/MAD2L1/MAD2L2 inhibits FZR1.
- FZR1 acts indirectly on ANAPC2 group (ANAPC2, CDC27, ANAPC5, ANAPC7, CDC23, ANAPC10, ANAPC13, ANAPC16, 103770415 [APC4], 103768432 [APC6]).
- 103781153 [CDC25A] activates CDK1 by dephosphorylation.
- INS activates IGF1R.
- IGF1R acts indirectly on PIK3R3 group (PIK3R3, PIK3R1, PIK3CA, PIK3CD, PIK3CB) and KRAS.
- PIK3R3 group is linked to 103769215 [AKT]/103769347 [AKT] via Phosphatidylinositol-3,4,5-trisphosphate/1-Phosphatidyl-1D-myo-inositol 3,4-bisphosphate.
- 103769215 [AKT]/103769347 [AKT] activates PDE3B by phosphorylation.
- KRAS activates BRAF/RAF1.
- IGF1 activates IGF1R.
- 103776965 [CCNB1] binds CDK1.

Genes:
- PIK3R3 (103768794): phosphatidylinositol 3-kinase regulatory subunit gamma [K02649]
- PIK3R1 (103776111): phosphatidylinositol 3-kinase regulatory subunit alpha isoform X1 [K02649]
- PIK3CA (103778679): phosphatidylinositol 4,5-bisphosphate 3-kinase catalytic subunit alpha isoform [K00922; EC 2.7.1.153]
- PIK3CD (103780557): phosphatidylinositol 4,5-bisphosphate 3-kinase catalytic subunit delta isoform [K00922; EC 2.7.1.153]
- PIK3CB (103781787): phosphatidylinositol 4,5-bisphosphate 3-kinase catalytic subunit beta isoform [K00922; EC 2.7.1.153]
- MAPK8 (103772180): mitogen-activated protein kinase 8 isoform X1 [K04440; EC 2.7.11.24]
- 103775121: mitogen-activated protein kinase 10 [K04440; EC 2.7.11.24]
- MAPK9 (103779642): LOW QUALITY PROTEIN: mitogen-activated protein kinase 9 [K04440; EC 2.7.11.24]
- MAPK13 (103770767): mitogen-activated protein kinase 13 isoform X1 [K04441; EC 2.7.11.24]
- MAPK11 (103773410): mitogen-activated protein kinase 11 [K04441; EC 2.7.11.24]
- MAPK12 (103773811): mitogen-activated protein kinase 12 [K04441; EC 2.7.11.24]
- MAPK14 (103780956): mitogen-activated protein kinase 14 [K04441; EC 2.7.11.24]
- 103769972: LOW QUALITY PROTEIN: guanine nucleotide-binding protein G(i) subunit alpha-2-like [K04630]
- 103778961: guanine nucleotide-binding protein G(k) subunit alpha [K04630]
- 103780451: guanine nucleotide-binding protein G(i) subunit alpha-1 [K04630]
- ADCY1 (103768479): adenylate cyclase type 1 [K08041; EC 4.6.1.1]
- ADCY7 (103770738): adenylate cyclase type 7 [K08047; EC 4.6.1.1]
- ADCY8 (103772687): adenylate cyclase type 8 [K08048; EC 4.6.1.1]
- ADCY9 (103775660): adenylate cyclase type 9 [K08049; EC 4.6.1.1]
- 103769579: cAMP-dependent protein kinase catalytic subunit beta isoform X1 [K04345; EC 2.7.11.11]
- AURKA (103769991): aurora kinase A isoform X1 [K11481; EC 2.7.11.1]
- CPEB2 (103769072): cytoplasmic polyadenylation element-binding protein 2 [K02602]
- CPEB4 (103771244): cytoplasmic polyadenylation element-binding protein 4 [K02602]
- CPEB3 (103774626): cytoplasmic polyadenylation element-binding protein 3 [K02602]
- CPEB1 (103778100): cytoplasmic polyadenylation element-binding protein 1 [K02602]
- SPDYA (103773724): speedy protein A [K08694]
- CDK1 (103778065): cyclin-dependent kinase 1 [K02087; EC 2.7.11.22, 2.7.11.23]
- CCNA1 (103779798): LOW QUALITY PROTEIN: cyclin-A1 [K06627]
- CCNA2 (103782630): cyclin-A2 [K06627]
- MOS (103777033): proto-oncogene serine/threonine-protein kinase mos [K04367; EC 2.7.11.1]
- HSP90AB1 (103768626): LOW QUALITY PROTEIN: heat shock protein HSP 90-beta [K04079]
- HSP90AA1 (103770759): LOW QUALITY PROTEIN: heat shock protein HSP 90-alpha [K04079]
- MAP2K1 (103778610): dual specificity mitogen-activated protein kinase kinase 1 [K04368; EC 2.7.12.2]
- MAPK1 (103773038): mitogen-activated protein kinase 1 [K04371; EC 2.7.11.24]
- RPS6KA1 (103772861): ribosomal protein S6 kinase alpha-1 [K04373; EC 2.7.11.1]
- RPS6KA2 (103773368): ribosomal protein S6 kinase alpha-2 [K04373; EC 2.7.11.1]
- RPS6KA3 (103779079): ribosomal protein S6 kinase alpha-3 [K04373; EC 2.7.11.1]
- 103779183: ribosomal protein S6 kinase alpha-6 [K04373; EC 2.7.11.1]
- 103776965: G2/mitotic-specific cyclin-B1-like [K05868]
- CCNB2 (103770460): G2/mitotic-specific cyclin-B2 [K21770]
- CCNB3 (103782308): G2/mitotic-specific cyclin-B3 [K21771]
- 103778235: LOW QUALITY PROTEIN: serine/threonine-protein kinase 10-like [K08837; EC 2.7.11.1]
- 103781153: M-phase inducer phosphatase 1-like [K06645; EC 3.1.3.48]
- INS (103768524): insulin [K04526]
- IGF1 (103778013): insulin-like growth factor I [K05459]
- IGF1R (103776523): insulin-like growth factor 1 receptor [K05087; EC 2.7.10.1]
- 103769215: RAC-alpha serine/threonine-protein kinase [K04456; EC 2.7.11.1]
- 103769347: RAC-gamma serine/threonine-protein kinase isoform X1 [K04456; EC 2.7.11.1]
- PDE3B (103781453): cGMP-inhibited 3',5'-cyclic phosphodiesterase B [K13296; EC 3.1.4.17]
- KRAS (103782490): GTPase KRas isoform X1 [K07827]
- BRAF (103769301): serine/threonine-protein kinase B-raf isoform X1 [K04365; EC 2.7.11.1]
- RAF1 (103770485): RAF proto-oncogene serine/threonine-protein kinase isoform X1 [K04366; EC 2.7.11.1]
- BUB1 (103768480): mitotic checkpoint serine/threonine-protein kinase BUB1 [K02178; EC 2.7.11.1]
- MAD1L1 (103781150): mitotic spindle assembly checkpoint protein MAD1 [K06679]
- MAD2L1 (103772531): mitotic spindle assembly checkpoint protein MAD2A [K02537]
- MAD2L2 (103768541): mitotic spindle assembly checkpoint protein MAD2B [K13728]
- FZR1 (103774674): fizzy-related protein homolog isoform X1 [K03364]
- ANAPC2 (103768498): anaphase-promoting complex subunit 2 [K03349]
- CDC27 (103782292): cell division cycle protein 27 homolog [K03350]
- 103770415: anaphase-promoting complex subunit 4-like [K03351]
- ANAPC5 (103773558): anaphase-promoting complex subunit 5 [K03352]
- 103768432: cell division cycle protein 16 homolog [K03353]
- ANAPC7 (103778725): anaphase-promoting complex subunit 7 [K03354]
- CDC23 (103770673): cell division cycle protein 23 homolog [K03355]
- ANAPC10 (103769438): anaphase-promoting complex subunit 10 [K03357]
- ANAPC13 (103773467): anaphase-promoting complex subunit 13 [K12456]
- ANAPC16 (103773207): anaphase-promoting complex subunit 16 isoform X1 [K25229]

Name of this pathway: Progesterone-mediated oocyte maturation - Merops nubicus (carmine bee-eater)
KEGG pathway mnb04914
Class: Organismal Systems > Endocrine system
